DTTP biosynthesis in Nocardioides immobilis

Class: Pyrimidine metabolism. Proteins placed by automatic annotation (unreviewed entries).

Member: thymidylate synthase (EC 2.1.1.45). Genes: thyA (D0Z08_16070, A0A417Y0L9)
  dUMP + (6R)-5,10-methylene-5,6,7,8-tetrahydrofolate = 7,8-dihydrofolate + dTMP [RHEA:12104]
